Pathway: Lysine degradation - Hydractinia symbiolongicarpus
KEGG pathway hsy00310
Organism: Hydractinia symbiolongicarpus (Eukaryotes > Animals > other Eumetazoa > Cnidarians)
The steps and any description are KEGG's general ones. This genome's genes are matched to them by orthology.
Class: Metabolism > Amino acid metabolism

Lysine degradation, lysine => saccharopine => acetoacetyl-CoA (module M00032, partly present):
1) L-Lysine => N6-(L-1,3-Dicarboxypropyl)-L-lysine. N6-(L-1,3-Dicarboxypropyl)-L-lysine + NADP+ + H2O <=> L-Lysine + 2-Oxoglutarate + NADPH + H+ (R00716, EC 1.5.1.8). Catalysed by alpha-aminoadipic semialdehyde synthase: 130625325.
2) N6-(L-1,3-Dicarboxypropyl)-L-lysine <=> L-2-Aminoadipate 6-semialdehyde. N6-(L-1,3-Dicarboxypropyl)-L-lysine + NAD+ + H2O <=> L-Glutamate + L-2-Aminoadipate 6-semialdehyde + NADH + H+ (R02313, EC 1.5.1.9). Catalysed by alpha-aminoadipic semialdehyde synthase: 130625325.
3) L-2-Aminoadipate 6-semialdehyde => L-2-Aminoadipate. L-2-Aminoadipate 6-semialdehyde + NAD+ + H2O <=> L-2-Aminoadipate + NADH + H+ (R03102, EC 1.2.1.31). Catalysed by aldehyde dehydrogenase family 7 member A1: 130630849. Alternatively: L-2-Aminoadipate 6-semialdehyde + NADP+ + H2O <=> L-2-Aminoadipate + NADPH + H+ (R03103, EC 1.2.1.31). Catalysed by aldehyde dehydrogenase family 7 member A1: 130630849.
4) L-2-Aminoadipate <=> 2-Oxoadipate. Reaction R01939. No gene is listed for this step.
5) 2-Oxoadipate + Enzyme N6-(lipoyl)lysine => [Dihydrolipoyllysine-residue succinyltransferase] S-glutaryldihydrolipoyllysine. 2-Oxoadipate + Enzyme N6-(lipoyl)lysine <=> [Dihydrolipoyllysine-residue succinyltransferase] S-glutaryldihydrolipoyllysine + CO2 (R01940, EC 1.2.4.-). Catalysed by 2-oxoadipate dehydrogenase E1 component: 130656189. Alternatively: 2-Oxoadipate + Thiamin diphosphate <=> 4-Carboxy-1-hydroxybutyryl-ThPP + CO2 (R13166, EC 1.2.4.-). Catalysed by 2-oxoadipate dehydrogenase E1 component: 130656189. Then: 4-Carboxy-1-hydroxybutyryl-ThPP + Enzyme N6-(lipoyl)lysine <=> [Dihydrolipoyllysine-residue succinyltransferase] S-glutaryldihydrolipoyllysine + Thiamin diphosphate (R13167, EC 1.2.4.-). Catalysed by 2-oxoadipate dehydrogenase E1 component: 130656189.
6) [Dihydrolipoyllysine-residue succinyltransferase] S-glutaryldihydrolipoyllysine => Glutaryl-CoA. Glutaryl-CoA + Enzyme N6-(dihydrolipoyl)lysine <=> CoA + [Dihydrolipoyllysine-residue succinyltransferase] S-glutaryldihydrolipoyllysine (R02571, EC 2.3.1.61). Catalysed by 2-oxoglutarate dehydrogenase E2 component (dihydrolipoamide succinyltransferase): 130656610.
- Alternative to steps 5-6: 2-Oxoadipate => Glutaryl-CoA. 2-Oxoadipate + CoA + NAD+ <=> Glutaryl-CoA + CO2 + NADH + H+ (R01933, EC 1.2.1.-). Catalysed by dihydrolipoyl dehydrogenase: 130655751; 2-oxoglutarate dehydrogenase E2 component (dihydrolipoamide succinyltransferase): 130656610; 2-oxoadipate dehydrogenase E1 component: 130656189.
7) New starting compound: Enzyme N6-(dihydrolipoyl)lysine => Enzyme N6-(lipoyl)lysine. Enzyme N6-(dihydrolipoyl)lysine + NAD+ <=> Enzyme N6-(lipoyl)lysine + NADH + H+ (R07618, EC 1.8.1.4). Catalysed by dihydrolipoyl dehydrogenase: 130655751.
8) From the product of step 6: Glutaryl-CoA => Crotonoyl-CoA. Glutaryl-CoA + Electron-transferring flavoprotein <=> Crotonoyl-CoA + Reduced electron-transferring flavoprotein + CO2 (R02488, EC 1.3.8.6). Catalysed by glutaryl-CoA dehydrogenase: 130630098.
9) Crotonoyl-CoA => (S)-3-Hydroxybutanoyl-CoA. (S)-3-Hydroxybutanoyl-CoA <=> Crotonoyl-CoA + H2O (R03026, EC 4.2.1.17). Catalysed by enoyl-CoA hydratase: 130649108, 130649220; enoyl-CoA hydratase / long-chain 3-hydroxyacyl-CoA dehydrogenase: 130654138.
10) (S)-3-Hydroxybutanoyl-CoA <=> Acetoacetyl-CoA. (S)-3-Hydroxybutanoyl-CoA + NAD+ <=> Acetoacetyl-CoA + NADH + H+ (R01975, EC 1.1.1.35). Catalysed by 3-hydroxyacyl-CoA dehydrogenase: 130612495, 130614233.

Further reactions:
- Acetoacetyl-CoA => Acetyl-CoA. 2 Acetyl-CoA <=> CoA + Acetoacetyl-CoA (R00238, EC 2.3.1.9). Catalysed by acetyl-CoA C-acetyltransferase: 130644995, 130645625.
- L-Pipecolate => (S)-2,3,4,5-Tetrahydropyridine-2-carboxylate. L-Pipecolate + Oxygen <=> (S)-2,3,4,5-Tetrahydropyridine-2-carboxylate + Hydrogen peroxide (R02204, EC 1.5.3.7). Catalysed by sarcosine oxidase / L-pipecolate oxidase: 130624033.
- Protein lysine => Procollagen 5-hydroxy-L-lysine. Protein lysine + 2-Oxoglutarate + Oxygen <=> Procollagen 5-hydroxy-L-lysine + Succinate + CO2 (R03376, EC 1.14.11.4). Catalysed by lysyl hydroxylase/galactosyltransferase/glucosyltransferase: 130656162, 130656165.
- Procollagen 5-hydroxy-L-lysine => 5-(D-Galactosyloxy)-L-lysine-procollagen. UDP-alpha-D-galactose + Procollagen 5-hydroxy-L-lysine <=> UDP + 5-(D-Galactosyloxy)-L-lysine-procollagen (R03380, EC 2.4.1.50). Catalysed by collagen beta-1,O-galactosyltransferase: 130612528; lysyl hydroxylase/galactosyltransferase/glucosyltransferase: 130656162, 130656165.
- L-Hydroxylysine => 5-Phosphooxy-L-lysine. GTP + L-Hydroxylysine <=> GDP + 5-Phosphooxy-L-lysine (R03378, EC 2.7.1.81). Catalysed by hydroxylysine kinase: 130614393, 130614705, 130614776.
- 5-Phosphooxy-L-lysine => L-2-Aminoadipate 6-semialdehyde. 5-Phosphooxy-L-lysine + H2O <=> L-2-Aminoadipate 6-semialdehyde + Ammonia + Orthophosphate (R10270, EC 4.2.3.134). Catalysed by 5-phosphonooxy-L-lysine phospho-lyase: 130628909.
- Protein lysine => Protein N6-methyl-L-lysine. Protein lysine + S-Adenosyl-L-methionine <=> Protein N6-methyl-L-lysine + S-Adenosyl-L-homocysteine (R03875, EC 2.1.1.354, 2.1.1.355, 2.1.1.356, 2.1.1.357, 2.1.1.361, 2.1.1.364, 2.1.1.60). Catalysed by [histone H3]-lysine9 N-trimethyltransferase SUV39H: 130625647; [histone H3]-lysine9 N-trimethyltransferase EHMT: 130662786; [histone H3]-lysine36 N-dimethyltransferase NSD2: 130644551; [histone H3]-lysine4/36 N-trimethyltransferase SMYD: 130655005; [histone H4]-lysine20 N-methyltransferase SETD8: 130655788; [histone H3]-lysine27 N-trimethyltransferase EZH2: 130641372; [histone H3]-lysine4 N-methyltransferase: 130655480; [histone H3]-lysine36 N-dimethyltransferase SETMAR: 130641307; calmodulin-lysine N-methyltransferase: 130656946.
- Protein N6-methyl-L-lysine => Protein N6,N6-dimethyl-L-lysine. S-Adenosyl-L-methionine + Protein N6-methyl-L-lysine <=> S-Adenosyl-L-homocysteine + Protein N6,N6-dimethyl-L-lysine (R04866, EC 2.1.1.354, 2.1.1.355, 2.1.1.356, 2.1.1.357, 2.1.1.362, 2.1.1.60). Catalysed by [histone H3]-lysine9 N-trimethyltransferase SUV39H: 130625647; [histone H3]-lysine9 N-trimethyltransferase EHMT: 130662786; [histone H3]-lysine36 N-dimethyltransferase NSD2: 130644551; [histone H3]-lysine4/36 N-trimethyltransferase SMYD: 130655005; [histone H4]-N-methyl-L-lysine20 N-methyltransferase: 130613355; [histone H3]-lysine27 N-trimethyltransferase EZH2: 130641372; [histone H3]-lysine36 N-dimethyltransferase SETMAR: 130641307; calmodulin-lysine N-methyltransferase: 130656946.
- Protein N6,N6-dimethyl-L-lysine => Protein N6,N6,N6-trimethyl-L-lysine. S-Adenosyl-L-methionine + Protein N6,N6-dimethyl-L-lysine <=> S-Adenosyl-L-homocysteine + Protein N6,N6,N6-trimethyl-L-lysine (R04867, EC 2.1.1.354, 2.1.1.355, 2.1.1.356, 2.1.1.60). Catalysed by [histone H3]-lysine9 N-trimethyltransferase SUV39H: 130625647; [histone H3]-lysine9 N-trimethyltransferase EHMT: 130662786; [histone H3]-lysine36 N-dimethyltransferase NSD2: 130644551; [histone H3]-lysine4/36 N-trimethyltransferase SMYD: 130655005; [histone H3]-lysine27 N-trimethyltransferase EZH2: 130641372; calmodulin-lysine N-methyltransferase: 130656946.
- N6,N6,N6-Trimethyl-L-lysine => (3S)-3-Hydroxy-N6,N6,N6-trimethyl-L-lysine. N6,N6,N6-Trimethyl-L-lysine + 2-Oxoglutarate + Oxygen <=> (3S)-3-Hydroxy-N6,N6,N6-trimethyl-L-lysine + Succinate + CO2 (R03451, EC 1.14.11.8). Catalysed by trimethyllysine dioxygenase: 130614596.
- 4-Trimethylammoniobutanal => 4-Trimethylammoniobutanoate. 4-Trimethylammoniobutanal + NAD+ + H2O <=> 4-Trimethylammoniobutanoate + NADH + H+ (R03283, EC 1.2.1.3, 1.2.1.47). Catalysed by aldehyde dehydrogenase (NAD+): 130623873, 130623874, 130628842, 130634513, 130654314; aldehyde dehydrogenase family 9 member A1: 130612661; aldehyde dehydrogenase family 7 member A1: 130630849.
- 4-Trimethylammoniobutanoate => Carnitine. 4-Trimethylammoniobutanoate + 2-Oxoglutarate + Oxygen <=> Carnitine + Succinate + CO2 (R02397, EC 1.14.11.1). Catalysed by gamma-butyrobetaine dioxygenase: 130625946, 130626045.
